Amino acids and related molecules in Saccharospirillum impatiens DSM 12546
Subsystem of EMBL GEMs Saccharospirillum impatiens DSM 12546, a genome-scale metabolic model of Saccharospirillum impatiens DSM 12546. It holds 7 reactions and 3 genes.
The model file names no subsystems; reactions are grouped by the subsystem or pathway that their identifiers have in BiGG, VMH, KEGG or MetaCyc, so a group may be only a fragment of its pathway.

- (R)-2,3-Dihydroxy-3-methylpentanoate -> H2O + R 2 Oxo 3 methylpentanoate in the cytosol. Dihydroxy acid dehydratase  2 3 dihydroxy 3 methylpentanoate, no gene assigned.
- H2O + L-Isoleucine + Nicotinamide adenine dinucleotide <-> H+ + Nicotinamide adenine dinucleotide - reduced + Ammonium + R 2 Oxo 3 methylpentanoate in the cytosol. Isoleucine dehydrogenase (EC 1.4.1.20, 1.4.1.9), encoded by WP_028670869.1.
- O-Succinyl-L-homoserine + Methanethiol -> H+ + L-Methionine + Succinate in the cytosol. O succinylhomoserine lyase  methanethiol (EC 4.2.99.9), no gene assigned.
- Hydrogen peroxide + L-Methionine -> H2O + L methionine R oxide in the cytosol. L methionine R oxide  H2O2, encoded by WP_084649337.1.
- Reduced thioredoxin + L methionine R oxide -> H2O + L-Methionine + Oxidized thioredoxin in the cytosol. L methionine R oxide reductase  trdrd, encoded by WP_084649337.1.
- Hydrogen peroxide + L-Methionine -> H2O + L Methionine S oxide in the cytosol. L methionine S oxide reductase  H2O2, encoded by WP_051208294.1.
- Reduced thioredoxin + L Methionine S oxide -> H2O + L-Methionine + Oxidized thioredoxin in the cytosol. L methionine S oxide reductase  trdrd (EC 1.8.4.13, 1.8.4.14), encoded by WP_051208294.1.

Genes: WP_028670869.1, WP_084649337.1, WP_051208294.1